Organism: Rattus norvegicus (translated from human by orthology)
Evidence: text mining, prediction, high-throughput screens or automatic expansion of pathway diagrams; not curated as such by hand

Text-mined or predicted regulation:
1. Transcription factors without a cited paper, each regulates transcription of [this gene product]: A0A8I5ZMQ8 [ENCODE-proximal, PAZAR, DoRothEA confidence D]; Gata1 [ENCODE-proximal]
2. Transcription factors without a cited paper, each induces transcription of [this gene product]: Sp1 [TFactS, TRRD, DoRothEA confidence D]

Target: Ackr1
Identifier: A0A8I5ZL85